EMBL GEMs Mesoplasma florum L1 L1 ATCC 33453: Pyrimidine metabolism
Organism: Mesoplasma florum L1 L1 ATCC 33453
4 reactions and 3 genes.
The model file names no subsystems; reactions are grouped by the subsystem or pathway that their identifiers have in BiGG, VMH, KEGG or MetaCyc, so a group may be only a fragment of its pathway.

1. DCMP deaminase, EC 3.5.4.12
   DCMP + H+ + H2O <-> DUMP + Ammonium  (cytosol)
   Genes: YP_053628.1

2. Pyrimidine-nucleoside phosphorylase (cytosine), EC 2.4.2.2
   Cytosine + Alpha-D-Ribose 1-phosphate -> Cytidine + Phosphate  (cytosol)
   Genes: YP_053359.1

3. ITP:cytidine 5'-phosphotransferase, EC 2.7.1.48
   Cytidine + ITP -> CMP + H+ + IDP  (cytosol)
   Genes: YP_053547.1

4. Uridine kinase (ITP:Uridine), EC 2.7.1.48
   ITP + Uridine -> H+ + IDP + UMP  (cytosol)
   Genes: YP_053547.1

Genes: YP_053628.1, YP_053547.1, YP_053359.1